Organism: Quercus suber

Inferred computationally, by protein orthology, from the curated rice pathway; names of forms and residue numbers follow that pathway's proteins.

Steps, following the curated links (steps without a link are placed after those that make their inputs):

1. dihydroneopterin aldolase
Equation: dihydroneopterin => glycolaldehyde + 6-hydroxymethyl-dihydropterin
Takes place in: cytosol
Catalyst: Homologues of dihydroneopterin aldolase (LOC_OS08G44210.1), dihydroneopterin aldolase activity (EC 4.1.2.25)
Where:
  dihydroneopterin = 7,8-dihydroneopterin
  Homologues of dihydroneopterin aldolase (LOC_OS08G44210.1) = any of gene-CFP56_45726, gene-CFP56_48083, gene-CFP56_46869
Followed by: step 2

2. 2-amino-4-hydroxy-6-hydroxymethyldihydropteridine pyrophosphokinase
Equation: 6-hydroxymethyl-dihydropterin + ATP => 2-amino-4-hydroxy-6-hydroxymethyl-7,8-dihydropteridine diphosphate + AMP
Takes place in: cytosol
Catalyst: gene-CFP56_40834, 2-amino-4-hydroxy-6-hydroxymethyldihydropteridine diphosphokinase activity (EC 2.7.6.3)
Where:
  2-amino-4-hydroxy-6-hydroxymethyl-7,8-dihydropteridine diphosphate = (2-amino-4-hydroxy-7,8-dihydropteridin-6-yl)methyl trihydrogen diphosphate
Followed by: step 3

3. Dihydropteroate synthase
Equation: ABENZ + 2-amino-4-hydroxy-6-hydroxymethyl-7,8-dihydropteridine diphosphate => 7,8-dihydropteroate + PPi
Takes place in: cytosol
Catalyst: dihydropteroate synthase, dihydropteroate synthase activity (EC 2.5.1.15)
Where:
  ABENZ = 4-aminobenzoic acid
  7,8-dihydropteroate = 7,8-dihydropteroic acid
  dihydropteroate synthase = any of gene-CFP56_40834, gene-CFP56_38674

4. dihydrofolate reductase
Equation: DHF + NADPH + H+ => NADP+ + THF
Takes place in: cytosol
Catalyst: gene-CFP56_50255, dihydrofolate reductase activity (EC 1.5.1.3)
Where:
  DHF = dihydrofolate(2-)
  THF = (6S)-5,6,7,8-tetrahydrofolate(2-)
Followed by: step 6, step 5
Leads on, in another pathway, to: Glycine hydroxymethyltransferase; Glycine hydroxymethyltransferase II

5. tetrahydrofolate synthase
Equation: ATP + L-Glu + THF => ADP + Pi + THF-L-glutamate
Takes place in: cytosol
Catalyst: tetrahydrofolate synthase, tetrahydrofolylpolyglutamate synthase activity (EC 6.3.2.17)
Where:
  L-Glu = L-glutamate(1-)
  THF-L-glutamate = 5,6,7,8-tetrahydrofolyl-L-glutamic acid
  tetrahydrofolate synthase = any of Homologues of folylpolyglutamate synthetase (LOC_OS10G35940.1), Homologues of Mur ligase family protein (LOC_OS12G42870.1), gene-CFP56_56676
  Homologues of folylpolyglutamate synthetase (LOC_OS10G35940.1) = any of LOC111997419, gene-CFP56_68396, gene-CFP56_65412
  Homologues of Mur ligase family protein (LOC_OS12G42870.1) = any of gene-CFP56_05506, gene-CFP56_05501

6. folylpolyglutamate synthetase
Equation: ATP + a tetrahydrofolate polyglutamate + L-Glu => ADP + Pi + a tetrahydrofolate polyglutamate
Takes place in: cytosol
Catalyst: tetrahydrofolate synthase, tetrahydrofolylpolyglutamate synthase activity (EC 6.3.2.17)
Follows, from another pathway: Glycine hydroxymethyltransferase

7. an N10-formyl-tetrahydrofolate+ADP+phosphate->a tetrahydrofolate polyglutamate+ATP+formate
Equation: an N10-formyl-tetrahydrofolate + ADP + Pi => a tetrahydrofolate polyglutamate + ATP + HCOOH
Takes place in: cytosol
Catalyst: gene-CFP56_48554
Where:
  HCOOH = formate

Members (13): LOC111997419, gene-CFP56_05501, gene-CFP56_05506, gene-CFP56_38674, gene-CFP56_40834, gene-CFP56_45726, gene-CFP56_46869, gene-CFP56_48083, gene-CFP56_48554, gene-CFP56_50255, gene-CFP56_56676, gene-CFP56_65412, gene-CFP56_68396

These steps make up the pathway: Tetrahydrofolate biosynthesis II
Plant Reactome R-QSU-1119523; GO: tetrahydrofolate biosynthetic process (GO:0046654)

Parent pathway: Cofactor biosyntheses